Organism: Beta vulgaris
Source: MapMan bin assignment (PLAZA 5.0)

Genes assigned to this bin (1):
- EL10Ac1g00750

MapMan bin: Protein biosynthesis > ribosome biogenesis > large ribosomal subunit (LSU) > LSU processome > pre-60S ribosomal subunit nuclear assembly > ARPF2-ARRS1 assembly complex > component ARPF2
Identifier: 17.1.2.2.1.11.1
Parent bin: Protein biosynthesis > ribosome biogenesis > large ribosomal subunit (LSU) > LSU processome > pre-60S ribosomal subunit nuclear assembly > ARPF2-ARRS1 assembly complex
